Peptidoglycan biosynthesis in Lautropia dentalis

Class: Cell wall biogenesis. Proteins placed by automatic annotation (unreviewed entries).

Member: D-alanine--D-alanine ligase (EC 6.3.2.4). Genes: ddl (EHV23_08320, A0A3R8MRK2)
  2 D-alanine + ATP = D-alanyl-D-alanine + ADP + phosphate + H(+) [RHEA:11224]
Member: UDP-N-acetylmuramate dehydrogenase (EC 1.3.1.98). Genes: murB (EHV23_03105, A0A3R8LP93)
  UDP-N-acetyl-alpha-D-muramate + NADP(+) = UDP-N-acetyl-3-O-(1-carboxyvinyl)-alpha-D-glucosamine + NADPH + H(+) [RHEA:12248]
Member: UDP-N-acetylmuramoyl-L-alanine--D-glutamate ligase (EC 6.3.2.9). Genes: murD (EHV23_08340, A0A426FL81)
  UDP-N-acetyl-alpha-D-muramoyl-L-alanine + D-glutamate + ATP = UDP-N-acetyl-alpha-D-muramoyl-L-alanyl-D-glutamate + ADP + phosphate + H(+) [RHEA:16429]
Member: UDP-N-acetylglucosamine 1-carboxyvinyltransferase (EC 2.5.1.7). Genes: murA (EHV23_12275, A0A3R8NRF4)
  phosphoenolpyruvate + UDP-N-acetyl-alpha-D-glucosamine = UDP-N-acetyl-3-O-(1-carboxyvinyl)-alpha-D-glucosamine + phosphate [RHEA:18681]
Member: UDP-N-acetylmuramate--L-alanine ligase (EC 6.3.2.8). Genes: murC (EHV23_08325, A0A3R8LPT8)
  UDP-N-acetyl-alpha-D-muramate + L-alanine + ATP = UDP-N-acetyl-alpha-D-muramoyl-L-alanine + ADP + phosphate + H(+) [RHEA:23372]
Member: peptidoglycan glycosyltransferase (EC 2.4.99.28). Genes: ftsW (EHV23_08335, A0A426FLS5), EHV23_08725 (A0A426FLV0), rodA (EHV23_11030, A0A426FMR6)
  [GlcNAc-(1->4)-Mur2Ac(oyl-L-Ala-gamma-D-Glu-L-Lys-D-Ala-D-Ala)](n)-di-trans,octa-cis-undecaprenyl diphosphate + beta-D-GlcNAc-(1->4)-Mur2Ac(oyl-L-Ala-gamma-D-Glu-L-Lys-D-Ala-D-Ala)-di-trans,octa-cis-undecaprenyl diphosphate = [GlcNAc-(1->4)-Mur2Ac(oyl-L-Ala-gamma-D-Glu-L-Lys-D-Ala-D-Ala)](n+1)-di-trans,octa-cis-undecaprenyl diphosphate + di-trans,octa-cis-undecaprenyl diphosphate + H(+) [RHEA:23708]
Member: UDP-N-acetylmuramoyl-tripeptide--D-alanyl-D-alanine ligase (EC 6.3.2.10). Genes: murF (EHV23_08350, A0A3R8MPE5)
  D-alanyl-D-alanine + UDP-N-acetyl-alpha-D-muramoyl-L-alanyl-gamma-D-glutamyl-meso-2,6-diaminopimelate + ATP = UDP-N-acetyl-alpha-D-muramoyl-L-alanyl-gamma-D-glutamyl-meso-2,6-diaminopimeloyl-D-alanyl-D-alanine + ADP + phosphate + H(+) [RHEA:28374]
Member: phospho-N-acetylmuramoyl-pentapeptide-transferase (EC 2.7.8.13). Genes: mraY (EHV23_08345, A0A426FL36)
  UDP-N-acetyl-alpha-D-muramoyl-L-alanyl-gamma-D-glutamyl-meso-2,6-diaminopimeloyl-D-alanyl-D-alanine + di-trans,octa-cis-undecaprenyl phosphate = di-trans,octa-cis-undecaprenyl diphospho-N-acetyl-alpha-D-muramoyl-L-alanyl-D-glutamyl-meso-2,6-diaminopimeloyl-D-alanyl-D-alanine + UMP [RHEA:28386]
Member: undecaprenyldiphospho-muramoylpentapeptide beta-N-acetylglucosaminyltransferase (EC 2.4.1.227). Genes: murG (EHV23_08330, A0A426FKV3)
  di-trans,octa-cis-undecaprenyl diphospho-N-acetyl-alpha-D-muramoyl-L-alanyl-D-glutamyl-meso-2,6-diaminopimeloyl-D-alanyl-D-alanine + UDP-N-acetyl-alpha-D-glucosamine = di-trans,octa-cis-undecaprenyl diphospho-[N-acetyl-alpha-D-glucosaminyl-(1->4)]-N-acetyl-alpha-D-muramoyl-L-alanyl-D-glutamyl-meso-2,6-diaminopimeloyl-D-alanyl-D-alanine + UDP + H(+) [RHEA:31227]
Other members. Genes: ftsI (EHV23_08370, A0A426FKZ0), EHV23_09380 (A0A426FPN7)
